# Lysine degradation - Cohnella candida
KEGG pathway coh00310
Organism: Cohnella candida (Prokaryotes > Bacteria > Bacilli > Cohnella)
Genes are placed on KEGG's reference pathway by orthology. The organism may not use every step.
Class: Metabolism > Amino acid metabolism

## Reactions
- 5-Aminopentanoate <=> 5-Oxopentanoate. 5-Aminopentanoate + 2-Oxoglutarate <=> 5-Oxopentanoate + L-Glutamate (R02274, EC 2.6.1.48). Catalysed by 4-aminobutyrate aminotransferase / (S)-3-amino-2-methylpropionate transaminase / 5-aminovalerate transaminase: gabT (EAV92_07135).
- Acetoacetyl-CoA => Acetyl-CoA. 2 Acetyl-CoA <=> CoA + Acetoacetyl-CoA (R00238, EC 2.3.1.9). Catalysed by acetyl-CoA C-acetyltransferase: EAV92_11115.
- [Dihydrolipoyllysine-residue succinyltransferase] S-glutaryldihydrolipoyllysine => Glutaryl-CoA. Glutaryl-CoA + Enzyme N6-(dihydrolipoyl)lysine <=> CoA + [Dihydrolipoyllysine-residue succinyltransferase] S-glutaryldihydrolipoyllysine (R02571, EC 2.3.1.61). Catalysed by 2-oxoglutarate dehydrogenase E2 component (dihydrolipoamide succinyltransferase): odhB (EAV92_00330).
- Enzyme N6-(dihydrolipoyl)lysine => Enzyme N6-(lipoyl)lysine. Enzyme N6-(dihydrolipoyl)lysine + NAD+ <=> Enzyme N6-(lipoyl)lysine + NADH + H+ (R07618, EC 1.8.1.4). Catalysed by dihydrolipoyl dehydrogenase: lpdA (EAV92_08305), lpdA (EAV92_09660).
- L-Lysine <=> (3S)-3,6-Diaminohexanoate (R00461, EC 5.4.3.2). Catalysed by lysine 2,3-aminomutase: ablA (EAV92_13060).
- Acetoacetate + Butanoyl-CoA => Acetoacetyl-CoA. Butanoyl-CoA + Acetoacetate <=> Butanoic acid + Acetoacetyl-CoA (R01365, EC 2.8.3.9). Catalysed by acetate CoA/acetoacetate CoA-transferase alpha subunit: EAV92_13075; acetate CoA/acetoacetate CoA-transferase beta subunit: EAV92_13070.
- D-Lysine <=> 6-Amino-2-oxohexanoate. D-Lysine + 2-Oxo acid <=> 6-Amino-2-oxohexanoate + D-Amino acid (R02851, EC 2.6.1.21). Catalysed by D-alanine transaminase: dat (EAV92_10275).
